UDP-N-acetyl-alpha-D-glucosamine biosynthesis in Planococcus halotolerans

Class: Nucleotide-sugar biosynthesis. Proteins placed by automatic annotation (unreviewed entries).

Sub-pathway: UDP-N-acetyl-alpha-D-glucosamine from N-acetyl-alpha-D-glucosamine 1-phosphate
Step 1 of 1: UDP-N-acetylglucosamine diphosphorylase (EC 2.7.7.23); glucosamine-1-phosphate N-acetyltransferase (EC 2.3.1.157). Genes: glmU (DP120_17970, A0A365KI52)
  N-acetyl-alpha-D-glucosamine 1-phosphate + UTP + H(+) = UDP-N-acetyl-alpha-D-glucosamine + diphosphate [RHEA:13509]
  alpha-D-glucosamine 1-phosphate + acetyl-CoA = N-acetyl-alpha-D-glucosamine 1-phosphate + CoA + H(+) [RHEA:13725]
